Protein lipoylation via exogenous pathway in Caldanaerovirga acetigignens

Class: Protein modification. Proteins placed by automatic annotation (unreviewed entries).

Sub-pathway: protein N(6)-(lipoyl)lysine from lipoate
Step 1 of 2: lipoate--protein ligase (EC 6.3.1.20). Genes: SAMN05660826_01008 (A0A1M7IRJ5)
  L-lysyl-[lipoyl-carrier protein] + (R)-lipoate + ATP = N(6)-[(R)-lipoyl]-L-lysyl-[lipoyl-carrier protein] + AMP + diphosphate + H(+) [RHEA:49288]
